A KEGG organism pathway
Organism: Sphingomonas radiodurans (Prokaryotes > Bacteria > Alphaproteobacteria > Sphingomonas)
The steps and any description are KEGG's general ones. This genome's genes are matched to them by orthology.

Genes:
- LLW23_01615: peptidylprolyl isomerase [K03767; EC 5.2.1.8]
- LLW23_11460: peptidylprolyl isomerase [K03767; EC 5.2.1.8]

The pathway described above: Viral life cycle - HIV-1 - Sphingomonas radiodurans
KEGG pathway srad03250
Class: Genetic Information Processing > Information processing in viruses
